Carbohydrate-active enzymes of one genome, by CAZy family (locus or protein name [GenBank protein]).
Glycoside Hydrolases (GH) in 64 proteins; GlycosylTransferases (GT) in 35 proteins; Carbohydrate Esterases (CE) in 9 proteins; Carbohydrate-Binding Modules (CBM) in 27 proteins

GH1 (1): P7C80_13120 [WFD90289.1]
GH2 (4): P7C80_04325 [WFD91449.1]; P7C80_00895 (UidA) [WFD90794.1]; P7C80_07310 [WFD89190.1]; P7C80_04025 [WFD91389.1]
GH3 (1): P7C80_00930 [WFD90801.1]
GH13 (2): P7C80_02905 (TreC) [WFD91176.1]; P7C80_02225 [WFD91044.1]
GH16 (1): P7C80_05490 [WFD91674.1]
GH20 (2): P7C80_05410 [WFD91658.1]; P7C80_06075 [WFD91788.1]
GH23 (1): P7C80_11380 [WFD89982.1]
GH25 (3): P7C80_07655 [WFD89256.1]; P7C80_02050 [WFD91009.1]; P7C80_07910 [WFD89306.1]
GH29 (2): P7C80_03500 [WFD91288.1]; P7C80_10790 [WFD89869.1]
GH31 (3): P7C80_11805 [WFD90064.1]; P7C80_13315 [WFD90319.1]; P7C80_04425 [WFD91468.1]
GH32 (1): P7C80_08970 [WFD89513.1]
GH33 (1): P7C80_04810 (NanH) [WFD91544.1]
GH36 (2): P7C80_02655 [WFD92026.1]; P7C80_02015 [WFD91002.1]
GH38 (3): P7C80_11825 [WFD90068.1]; P7C80_04460 [WFD91475.1]; P7C80_08410 [WFD89402.1]
GH42 (1): P7C80_00990 [WFD90813.1]
GH65 (1): P7C80_05480 [WFD91672.1]
GH73 (2): P7C80_07120 [WFD91992.1]; P7C80_03250 [WFD91240.1]
GH77 (1): P7C80_13310 (MalQ) [WFD90318.1]
GH84 (2): P7C80_07370 (NagK) [WFD89202.1]; P7C80_04585 [WFD91500.1]
GH84+CBM32 (2): P7C80_08925 [WFD89504.1]; P7C80_07135 (NagJ) [WFD91995.1]
GH84+CBM32+CBM32 (1): P7C80_01110 (NagH) [WFD90837.1]
GH85+CBM32 (2): P7C80_04270 [WFD91438.1]; P7C80_01630 [WFD90929.1]
GH95+CBM51 (1): P7C80_10785 [WFD89868.1]
GH101 (2): P7C80_07140 (fragment) [WFD91996.1]; P7C80_03645 [WFD91315.1]
GH112 (1): P7C80_02960 (GnpA) [WFD91186.1]
GH123 (1): P7C80_07305 [WFD89189.1]
GH125 (1): P7C80_02260 [WFD91051.1]
GH126 (1): P7C80_11375 [WFD89981.1]
GH133 (1): P7C80_13300 [WFD90316.1]
GH190 (1): P7C80_14505 [WFD90537.1]
GHnc (2): P7C80_00215 [WFD90680.1]; P7C80_08555 [WFD89430.1]
GT2 (5): P7C80_03785 [WFD91342.1]; P7C80_11780 [WFD90059.1]; P7C80_03200 [WFD91230.1]; P7C80_02515 [WFD91101.1]; P7C80_02495 [WFD91097.1]
GT4 (13): P7C80_02590 [WFD91116.1]; P7C80_12595 [WFD90211.1]; P7C80_02510 [WFD91100.1]; P7C80_06760 (PelF) [WFD91920.1]; P7C80_03230 [WFD91236.1]; P7C80_02580 [WFD91114.1]; P7C80_02485 [WFD91095.1]; P7C80_02595 [WFD91117.1]; P7C80_02575 [WFD91113.1]; P7C80_12575 [WFD90207.1]; P7C80_02505 [WFD91099.1]; P7C80_02520 [WFD91102.1]; P7C80_02480 [WFD91094.1]
GT5 (1): P7C80_00445 (GlgA) [WFD92019.1]
GT26 (1): P7C80_10765 [WFD89864.1]
GT28 (3): P7C80_11740 [WFD90051.1]; P7C80_03760 [WFD91338.1]; P7C80_12510 [WFD90194.1]
GT35 (2): P7C80_13305 [WFD90317.1]; P7C80_00450 [WFD90715.1]
GT51 (1): P7C80_11230 [WFD89953.1]
GT113 (1): P7C80_02600 [WFD91118.1]
GT119 (3): P7C80_12115 (RodA) [WFD90124.1]; P7C80_01890 [WFD90979.1]; P7C80_10705 (SpovE) [WFD89853.1]
GT122 (1): P7C80_02500 [WFD91098.1]
GTnc (4): P7C80_01535 [WFD90911.1]; P7C80_10760 [WFD89863.1]; P7C80_01530 [WFD90910.1]; P7C80_01545 [WFD90913.1]
CE4 (7): P7C80_04310 [WFD91446.1]; P7C80_08845 [WFD89488.1]; P7C80_08700 [WFD89459.1]; P7C80_10750 (PdaA) [WFD89861.1]; P7C80_10975 (PdaB) [WFD89902.1]; P7C80_09065 [WFD89532.1]; P7C80_09470 [WFD89612.1]
CE7 (1): P7C80_09290 [WFD89577.1]
CE9 (1): P7C80_12330 (NagA) [WFD90165.1]
CBM32+CBM32+CBM32+CBM51+CBM51 (1): P7C80_05270 [WFD91630.1]
CBM32+CBM32+CBM51+CBM51 (1): P7C80_07380 [WFD89204.1]
CBM32+CBM32+GH20+CBM32 (2): P7C80_04440 [WFD91471.1]; P7C80_08145 [WFD89351.1]
CBM32+CBM40+GH33 (1): P7C80_02860 (NanJ) [WFD91167.1]
CBM32+GH36+CBM32 (1): P7C80_07300 [WFD89188.1]
CBM32+GH89+CBM32+CBM32+CBM32+CBM32+CBM32 (1): P7C80_04510 [WFD91485.1]
CBM34+GH13 (2): P7C80_04200 [WFD91424.1]; P7C80_00455 [WFD90716.1]
CBM35+GH16 (1): P7C80_04430 [WFD91469.1]
CBM40+GH33 (1): P7C80_03815 (NanI) [WFD91348.1]
CBM41+CBM48+GH13+CBM41+GH13 (1): P7C80_05330 (PulA) [WFD91642.1]
CBM48+GH13 (4): P7C80_00440 (GlgB) [WFD90714.1]; P7C80_09070 (PulA) [WFD89533.1]; P7C80_09250 (PulA) [WFD89569.1]; P7C80_09255 (GlgB) [WFD89570.1]
CBM50 (1): P7C80_12555 [WFD90203.1]

The entry described above is Clostridium perfringens ENRHS14.